Organism: Rattus norvegicus (translated from human by orthology)

Regulation collected from pathway and interaction resources:
- Srpk1 acts on [this gene product] [HINT, HPRD, InnateDB, PhosphoPoint; PMID 23602568, 33961781, 10340541, 8208298]
- A6IP60 activates [this gene product] [HPRD, PhosphoNetworks, PhosphoPoint, SPIKE, Wang; PMID 12549978, 16189514]
- Dyrk1a activates [this gene product] [SIGNOR; PMID 27049307]
- Binding partners, no direction known: A6ISR1 [HINT, HPRD, IntAct, SPIKE; PMID 33961781, 16189514, 31515488]; Luc7l1 [HINT, HuRI; PMID 33961781]; Luc7l2 [HuRI, IntAct; PMID 25416956, 31515488, 32296183]; Rnps1 [HINT, HPRD, SPIKE; PMID 33961781, 16189514, 16713569]; Srek1 [HINT, HPRD; PMID 10757789, 14559993, 33961781]

Target: Srsf6
Identifier: G3V6S8
Protein name: Serine/arginine-rich splicing factor 6